Organism: Hymenobacter lapidiphilus. Proteins placed by automatic annotation (unreviewed entries).

Sub-pathway: menaquinol from 1,4-dihydroxy-2-naphthoate
Step 1 of 2: 1,4-dihydroxy-2-naphthoate polyprenyltransferase (EC 2.5.1.74). Genes: menA (HW554_08390, A0A7Y7PP17)
  an all-trans-polyprenyl diphosphate + 1,4-dihydroxy-2-naphthoate + H(+) = a 2-demethylmenaquinol + CO2 + diphosphate [RHEA:26478]
Step 2 of 2: demethylmenaquinone methyltransferase (EC 2.1.1.163). Genes: ubiE (HW554_12540, A0A7Y7PQJ3)
  a 2-demethylmenaquinol + S-adenosyl-L-methionine = a menaquinol + S-adenosyl-L-homocysteine + H(+) [RHEA:42640]

Not placed at a step:
Member: 2-succinyl-5-enolpyruvyl-6-hydroxy-3-cyclohexene-1-carboxylic-acid synthase (EC 2.2.1.9). Genes: menD (HW554_16280, A0A7Y7U6Q5)
  isochorismate + 2-oxoglutarate + H(+) = 5-enolpyruvoyl-6-hydroxy-2-succinyl-cyclohex-3-ene-1-carboxylate + CO2 [RHEA:25593]
Member: 1,4-dihydroxy-2-naphthoyl-CoA synthase (EC 4.1.3.36). Genes: menB (HW554_16275, A0A7Y7U6U4)
  2-succinylbenzoyl-CoA + H(+) = 1,4-dihydroxy-2-naphthoyl-CoA + H2O [RHEA:26562]

Pathway: menaquinone biosynthesis (quinol/quinone metabolism) in Hymenobacter lapidiphilus.
